Transferases: transferring nitrogenous groups (EC 2.6) in the metabolic network rhea_THET8 of Thermus thermophilus (strain ATCC 27634 / DSM 579 / HB8)

- [amino group carrier protein]-gamma-(L-lysyl)-L-glutamate aminotransferase: [amino-group carrier protein]-C-terminal-N-(1-carboxy-5-oxopentan-1-yl)-L-glutamine + L-glutamate <=> [amino-group carrier protein]-C-terminal-gamma-(L-lysyl)-L-glutamate + 2-oxoglutarate [generic compartment 1]. Genes: lysJ. EC 2.6.1.118
- glutamine--fructose-6-phosphate transaminase (isomerizing): beta-D-fructose 6-phosphate + L-glutamine <=> alpha-D-glucosamine 6-phosphate + L-glutamate [generic compartment 1]. Genes: glmS. EC 2.6.1.16
- aspartate transaminase: L-aspartate + prephenate <=> oxaloacetate + L-arogenate [generic compartment 1]. Genes: aspC. EC 2.6.1.1, 2.6.1.78
- aspartate transaminase: L-aspartate + 2-oxoglutarate <=> oxaloacetate + L-glutamate [generic compartment 1]. Genes: aspC. EC 2.6.1.1
